L-proline biosynthesis in Breoghania corrubedonensis

Class: Amino-acid biosynthesis. Proteins placed by automatic annotation (unreviewed entries).

Sub-pathway: L-glutamate 5-semialdehyde from L-glutamate
Step 1 of 2: glutamate 5-kinase (EC 2.7.2.11). Genes: proB (C8N35_101930, A0A2T5VGJ7)
  L-glutamate + ATP = L-glutamyl 5-phosphate + ADP [RHEA:14877]
Step 2 of 2: glutamate-5-semialdehyde dehydrogenase (EC 1.2.1.41). Genes: proA (C8N35_101929, A0A2T5VGJ6)
  L-glutamate 5-semialdehyde + phosphate + NADP(+) = L-glutamyl 5-phosphate + NADPH + H(+) [RHEA:19541]

Sub-pathway: L-proline from L-glutamate 5-semialdehyde
Step 1 of 1: pyrroline-5-carboxylate reductase (EC 1.5.1.2). Genes: proC (C8N35_11713, A0A2T5UNX8)
  L-proline + NADP(+) = (S)-1-pyrroline-5-carboxylate + NADPH + 2 H(+) [RHEA:14109]
  L-proline + NAD(+) = (S)-1-pyrroline-5-carboxylate + NADH + 2 H(+) [RHEA:14105]
